# Amino acid metabolism > degradation > branched-chain amino acid > branched-chain alpha-keto acid dehydrogenase complex > dihydrolipoamide dehydrogenase component E3

Organism: Chara braunii
Source: MapMan bin assignment (PLAZA 5.0)

Genes assigned to this bin (2):
- CBR_g32221
- CBR_g50308

Identifier: 4.2.7.2.3
Parent bin: Amino acid metabolism > degradation > branched-chain amino acid > branched-chain alpha-keto acid dehydrogenase complex
